Organism: Ectothiorhodospira marina. Proteins placed by automatic annotation (unreviewed entries).

Sub-pathway: 2-oxobutanoate from L-threonine
Step 1 of 1: threonine ammonia-lyase (EC 4.3.1.19). Genes: ilvA (SAMN05444515_10779, A0A1H7LAW5)
  L-threonine = 2-oxobutanoate + NH4(+) [RHEA:22108]

Sub-pathway: L-isoleucine from 2-oxobutanoate
Step 1 of 4: acetolactate synthase (EC 2.2.1.6). Genes: SAMN05444515_10115 (A0A1H7EX57), SAMN05444515_10116 (A0A1H7F366), SAMN05444515_11835 (A0A1H7QLC7)
  2 pyruvate + H(+) = (2S)-2-acetolactate + CO2 [RHEA:25249]
Step 2 of 4: ketol-acid reductoisomerase (NADP(+)) (EC 1.1.1.86); ketol-acid reductoisomerase [NAD(P)(+)] (EC 1.1.1.383). Genes: ilvC (SAMN05444515_10117, A0A1H7EX95)
  (2R)-2,3-dihydroxy-3-methylbutanoate + NADP(+) = (2S)-2-acetolactate + NADPH + H(+) [RHEA:22068]
  (2R,3R)-2,3-dihydroxy-3-methylpentanoate + NADP(+) = (S)-2-ethyl-2-hydroxy-3-oxobutanoate + NADPH + H(+) [RHEA:13493]
Step 3 of 4: dihydroxy-acid dehydratase (EC 4.2.1.9). Genes: ilvD (SAMN05444515_10227, A0A1H7H030)
  (2R)-2,3-dihydroxy-3-methylbutanoate = 3-methyl-2-oxobutanoate + H2O [RHEA:24809]
  (2R,3R)-2,3-dihydroxy-3-methylpentanoate = (S)-3-methyl-2-oxopentanoate + H2O [RHEA:27694]
Step 3 of 4: dihydroxy-acid dehydratase (EC 4.2.1.9). Genes: ilvD (SAMN05444515_101334, A0A1H7FT04)
  (2R,3R)-2,3-dihydroxy-3-methylpentanoate = (S)-3-methyl-2-oxopentanoate + H2O [RHEA:27694]
  (2R)-2,3-dihydroxy-3-methylbutanoate = 3-methyl-2-oxobutanoate + H2O [RHEA:24809]
Step 4 of 4: branched-chain-amino-acid transaminase (EC 2.6.1.42). Genes: ilvE (SAMN05444515_10240, A0A1H7H1N2)
  L-leucine + 2-oxoglutarate = 4-methyl-2-oxopentanoate + L-glutamate [RHEA:18321]
  L-valine + 2-oxoglutarate = 3-methyl-2-oxobutanoate + L-glutamate [RHEA:24813]
  L-isoleucine + 2-oxoglutarate = (S)-3-methyl-2-oxopentanoate + L-glutamate [RHEA:24801]

Pathway: L-isoleucine biosynthesis (amino-acid biosynthesis) in Ectothiorhodospira marina.
